AGORA2 Klebsiella aerogenes G7: Transport, periplasmatic (part 1 of 2)
Organism: Klebsiella aerogenes G7
404 reactions.
Reactions are grouped by the subsystem they have in other AGORA2 strains.

1. (S)-propane-1,2-diol diffusion extracellular to periplasm
   (S)-propane-1,2-diol [extracellular] <-> (S)-propane-1,2-diol [periplasm]

2. S-Propane-1,2-diol facilitated transport, periplasmatic
   (S)-propane-1,2-diol [periplasm] <-> (S)-propane-1,2-diol [cytoplasm]

3. 1,5-Diaminopentane diffusion extracellular to periplasm
   1,5-Diaminopentane [extracellular] <-> 1,5-Diaminopentane [periplasm]

4. Lysine/Cadaverine antiporter, periplasmatic
   1,5-Diaminopentane [cytoplasm] + H+ [periplasm] + L-lysine [periplasm] <-> 1,5-Diaminopentane [periplasm] + H+ [cytoplasm] + L-lysine [cytoplasm]

5. L-lysine reversible transport via proton symport, periplasmatic
   H+ [periplasm] + L-lysine [periplasm] <-> H+ [cytoplasm] + L-lysine [cytoplasm]

6. L-lysine transport out via proton antiport (cytoplasm to extracellular), periplasmatic
   H+ [periplasm] + L-lysine [cytoplasm] -> H+ [cytoplasm] + L-lysine [periplasm]

7. L-lysine diffusion extracellular to periplasm
   L-lysine [extracellular] <-> L-lysine [periplasm]

8. L-lysine transport via ABC system, periplasmatic, EC 3.6.3.21
   ATP [cytoplasm] + H2O [cytoplasm] + L-lysine [periplasm] -> ADP [cytoplasm] + H+ [cytoplasm] + L-lysine [cytoplasm] + phosphate [cytoplasm]

9. 1,5-Diaminopentane (cadaverine) export, periplasmatic
   1,5-Diaminopentane [cytoplasm] -> 1,5-Diaminopentane [periplasm]

10. meso-2,6-Diaminoheptanedioate diffusion extracellular to periplasm
   meso-2,6-Diaminoheptanedioate [extracellular] <-> meso-2,6-Diaminoheptanedioate [periplasm]

11. meso-2,6-Diaminoheptanedioate transport via proton symport, reversible, periplasmatic
   meso-2,6-Diaminoheptanedioate [periplasm] + H+ [periplasm] <-> meso-2,6-Diaminoheptanedioate [cytoplasm] + H+ [cytoplasm]

12. 2-Dehydro-3-deoxy-D-gluconate diffusion extracellular to periplasm
   2-Dehydro-3-deoxy-D-gluconate [extracellular] <-> 2-Dehydro-3-deoxy-D-gluconate [periplasm]

13. 2-dehydro-3-deoxy-D-gluconate transport via proton symport, reversible, periplasmatic
   2-Dehydro-3-deoxy-D-gluconate [periplasm] + H+ [periplasm] <-> 2-Dehydro-3-deoxy-D-gluconate [cytoplasm] + H+ [cytoplasm]

14. 2-Hydroxyphenylacetate diffusion extracellular to periplasm
   2-Hydroxyphenylacetate [extracellular] <-> 2-Hydroxyphenylacetate [periplasm]

15. 2-Hydroxyphenylacetate transport in via proton symport reversible, periplasmatic
   2-Hydroxyphenylacetate [periplasm] + H+ [periplasm] <-> 2-Hydroxyphenylacetate [cytoplasm] + H+ [cytoplasm]

16. (3,4-dihydroxyphenyl)acetate diffusion extracellular to periplasm
   (3,4-dihydroxyphenyl)acetate [extracellular] <-> (3,4-dihydroxyphenyl)acetate [periplasm]

17. (3,4-dihydroxyphenyl)acetate transport in via proton symport reversible, periplasmatic
   (3,4-dihydroxyphenyl)acetate [periplasm] + H+ [periplasm] <-> (3,4-dihydroxyphenyl)acetate [cytoplasm] + H+ [cytoplasm]

18. 3-Hydroxyphenylacetate diffusion extracellular to periplasm
   3-Hydroxyphenylacetate [extracellular] <-> 3-Hydroxyphenylacetate [periplasm]

19. 3-Hydroxyphenylacetate transport in via proton symport reversible, periplasmatic
   3-Hydroxyphenylacetate [periplasm] + H+ [periplasm] <-> 3-Hydroxyphenylacetate [cytoplasm] + H+ [cytoplasm]

20. 4-Aminobutanoate diffusion extracellular to periplasm
   4-Aminobutanoate [extracellular] <-> 4-Aminobutanoate [periplasm]

21. Transport of 4-Aminobutyrate  via Proton Symport, Reversible, periplasmatic
   4-Aminobutanoate [periplasm] + H+ [periplasm] <-> 4-Aminobutanoate [cytoplasm] + H+ [cytoplasm]

22. acetaldehyde diffusion extracellular to periplasm
   Acetaldehyde [extracellular] <-> Acetaldehyde [periplasm]

23. Acetaldehyde Reversible Transport, periplasmatic
   Acetaldehyde [periplasm] <-> Acetaldehyde [cytoplasm]

24. N-acetyl-D-glucosamine diffusion extracellular to periplasm
   N-acetyl-D-glucosamine [extracellular] <-> N-acetyl-D-glucosamine [periplasm]

25. N-Acetyl-D-glucosamine transport via PEP:Pyr PTS, periplasmatic
   N-acetyl-D-glucosamine [periplasm] + Phosphoenolpyruvate [cytoplasm] -> N-acetyl-D-glucosamine 6-phosphate(2-) [cytoplasm] + Pyruvate [cytoplasm]

26. (R)-Acetoin diffusion extracellular to periplasm
   (R)-Acetoin [extracellular] <-> (R)-Acetoin [periplasm]

27. R acetoin diffusion, periplasmatic
   (R)-Acetoin [periplasm] <-> (R)-Acetoin [cytoplasm]

28. acetate diffusion extracellular to periplasm
   Acetate [extracellular] <-> Acetate [periplasm]

29. acetate transporter, periplasmatic
   Acetate [periplasm] <-> Acetate [cytoplasm]

30. Adenosine diffusion extracellular to periplasm
   Adenosine [extracellular] <-> Adenosine [periplasm]

31. Adenosine Transport Cnt3, periplasmatic
   Adenosine [periplasm] + H+ [periplasm] <-> Adenosine [cytoplasm] + H+ [cytoplasm]

32. Adenosylcobalamin diffusion extracellular to periplasm
   Adenosylcobalamin [extracellular] <-> Adenosylcobalamin [periplasm]

33. Adenosylcobalamin transport via ABC system, periplasmatic
   Adenosylcobalamin [periplasm] + ATP [cytoplasm] + H2O [cytoplasm] -> Adenosylcobalamin [cytoplasm] + ADP [cytoplasm] + H+ [cytoplasm] + phosphate [cytoplasm]

34. 2-Oxoglutarate diffusion extracellular to periplasm
   2-Oxoglutarate [extracellular] <-> 2-Oxoglutarate [periplasm]

35. 2-oxoglutarate reversible transport via symport, periplasmatic
   2-Oxoglutarate [periplasm] + H+ [periplasm] <-> 2-Oxoglutarate [cytoplasm] + H+ [cytoplasm]

36. L-alanyl-L-aspartate diffusion extracellular to periplasm
   L-alanyl-L-aspartate [extracellular] <-> L-alanyl-L-aspartate [periplasm]

37. L-alanyl-L-aspartate transport via ABC system, periplasmatic
   L-alanyl-L-aspartate [periplasm] + ATP [cytoplasm] + H2O [cytoplasm] -> ADP [cytoplasm] + L-alanyl-L-aspartate [cytoplasm] + H+ [cytoplasm] + phosphate [cytoplasm]

38. L-alanyl-L-glutamine diffusion extracellular to periplasm
   L-alanyl-L-glutamine [extracellular] <-> L-alanyl-L-glutamine [periplasm]

39. L-alanyl-L-glutamine transport via ABC system, periplasmatic
   L-alanyl-L-glutamine [periplasm] + ATP [cytoplasm] + H2O [cytoplasm] -> ADP [cytoplasm] + L-alanyl-L-glutamine [cytoplasm] + H+ [cytoplasm] + phosphate [cytoplasm]

40. L-alanyl-L-glutamate diffusion extracellular to periplasm
   L-alanyl-L-glutamate [extracellular] <-> L-alanyl-L-glutamate [periplasm]

41. L-alanyl-L-glutamate transport via ABC system, periplasmatic
   L-alanyl-L-glutamate [periplasm] + ATP [cytoplasm] + H2O [cytoplasm] -> ADP [cytoplasm] + L-alanyl-L-glutamate [cytoplasm] + H+ [cytoplasm] + phosphate [cytoplasm]

42. L-alanylglycine diffusion extracellular to periplasm
   L-alanylglycine [extracellular] <-> L-alanylglycine [periplasm]

43. L-alanylglycine transport via ABC system, periplasmatic
   L-alanylglycine [periplasm] + ATP [cytoplasm] + H2O [cytoplasm] -> ADP [cytoplasm] + L-alanylglycine [cytoplasm] + H+ [cytoplasm] + phosphate [cytoplasm]

44. L-alanyl-L-histidine diffusion extracellular to periplasm
   L-alanyl-L-histidine [extracellular] <-> L-alanyl-L-histidine [periplasm]

45. L-alanyl-L-histidine transport via ABC system, periplasmatic
   L-alanyl-L-histidine [periplasm] + ATP [cytoplasm] + H2O [cytoplasm] -> ADP [cytoplasm] + L-alanyl-L-histidine [cytoplasm] + H+ [cytoplasm] + phosphate [cytoplasm]

46. L-alanyl-L-leucine diffusion extracellular to periplasm
   L-alanyl-L-leucine [extracellular] <-> L-alanyl-L-leucine [periplasm]

47. L-alanyl-L-leucine transport via ABC system, periplasmatic
   L-alanyl-L-leucine [periplasm] + ATP [cytoplasm] + H2O [cytoplasm] -> ADP [cytoplasm] + L-alanyl-L-leucine [cytoplasm] + H+ [cytoplasm] + phosphate [cytoplasm]

48. L-alanyl-L-threonine diffusion extracellular to periplasm
   L-alanyl-L-threonine [extracellular] <-> L-alanyl-L-threonine [periplasm]

49. L-alanyl-L-threonine transport via ABC system, periplasmatic
   L-alanyl-L-threonine [periplasm] + ATP [cytoplasm] + H2O [cytoplasm] -> ADP [cytoplasm] + L-alanyl-L-threonine [cytoplasm] + H+ [cytoplasm] + phosphate [cytoplasm]

50. D-alanine diffusion extracellular to periplasm
   D-alanine [extracellular] <-> D-alanine [periplasm]

51. D-Alanine Transport via Proton Symport, periplasmatic
   D-alanine [periplasm] + H+ [periplasm] <-> D-alanine [cytoplasm] + H+ [cytoplasm]

52. L-alanine diffusion extracellular to periplasm
   L-alanine [extracellular] <-> L-alanine [periplasm]

53. L-Alanine Reversible Transport via Proton Symport, periplasmatic
   L-alanine [periplasm] + H+ [periplasm] <-> L-alanine [cytoplasm] + H+ [cytoplasm]

54. Allantoin diffusion extracellular to periplasm
   Allantoin [extracellular] <-> Allantoin [periplasm]

55. Allatoin transport in via proton symport, periplasmatic
   Allantoin [periplasm] + H+ [periplasm] <-> Allantoin [cytoplasm] + H+ [cytoplasm]

56. D-Arabinose diffusion extracellular to periplasm
   D-Arabinose [extracellular] <-> D-Arabinose [periplasm]

57. L-arabinose transport via ABC system, periplasmatic
   D-Arabinose [periplasm] + ATP [cytoplasm] + H2O [cytoplasm] -> ADP [cytoplasm] + D-Arabinose [cytoplasm] + H+ [cytoplasm] + phosphate [cytoplasm]

58. L-arabinose diffusion extracellular to periplasm
   L-arabinose [extracellular] <-> L-arabinose [periplasm]

59. L-arabinose transport via ABC system, periplasmatic, EC 3.6.3.17
   L-arabinose [periplasm] + ATP [cytoplasm] + H2O [cytoplasm] -> ADP [cytoplasm] + L-arabinose [cytoplasm] + H+ [cytoplasm] + phosphate [cytoplasm]

60. L-arabinose transport via proton symport, periplasmatic
   L-arabinose [periplasm] + H+ [periplasm] <-> L-arabinose [cytoplasm] + H+ [cytoplasm]

61. Arbutin diffusion extracellular to periplasm
   Arbutin [extracellular] <-> Arbutin [periplasm]

62. arbutin transport via PEP:Pyr PTS, periplasmatic
   Arbutin [periplasm] + Phosphoenolpyruvate [cytoplasm] -> Arbutin 6-phosphate [cytoplasm] + Pyruvate [cytoplasm]

63. L-arginine diffusion extracellular to periplasm
   L-arginine [extracellular] <-> L-arginine [periplasm]

64. L-arginine transport via ABC system, periplasmatic, EC 3.6.3.21
   L-arginine [periplasm] + ATP [cytoplasm] + H2O [cytoplasm] -> ADP [cytoplasm] + L-arginine [cytoplasm] + H+ [cytoplasm] + phosphate [cytoplasm]

65. Y+Lat2 Utilized Transport, periplasmatic
   L-arginine [periplasm] + Ornithine [cytoplasm] <-> L-arginine [cytoplasm] + Ornithine [periplasm]

66. ornithine transport via ABC system, periplasmatic, EC 3.6.3.21
   ATP [cytoplasm] + H2O [cytoplasm] + Ornithine [periplasm] -> ADP [cytoplasm] + H+ [cytoplasm] + Ornithine [cytoplasm] + phosphate [cytoplasm]

67. putrescine/ornithine antiporter, periplasmatic
   Ornithine [cytoplasm] + Putrescine [periplasm] <-> Ornithine [periplasm] + Putrescine [cytoplasm]

68. Ornithine diffusion extracellular to periplasm
   Ornithine [extracellular] <-> Ornithine [periplasm]

69. arsenite diffusion extracellular to periplasm
   arsenite [extracellular] <-> arsenite [periplasm]

70. arsenite transport via diffusion, periplasmatic
   arsenite [periplasm] <-> arsenite [cytoplasm]

71. arsenate diffusion extracellular to periplasm
   arsenate [extracellular] <-> arsenate [periplasm]

72. Arsenate transport via permease, periplasmatic
   arsenate [periplasm] <-> arsenate [cytoplasm]

73. L-aspartate diffusion extracellular to periplasm
   L-aspartate [extracellular] <-> L-aspartate [periplasm]

74. L-aspartate transport via ABC system, periplasmatic, EC 3.6.3.21
   L-aspartate [periplasm] + ATP [cytoplasm] + H2O [cytoplasm] -> ADP [cytoplasm] + L-aspartate [cytoplasm] + H+ [cytoplasm] + phosphate [cytoplasm]

75. Aspartate transport via proton symport (2 H) irreversible, periplasmatic
   L-aspartate [periplasm] + 2 H+ [periplasm] -> L-aspartate [cytoplasm] + 2 H+ [cytoplasm]

76. L-asparate transport via proton symport (3 H), periplasmatic
   L-aspartate [periplasm] + 3 H+ [periplasm] -> L-aspartate [cytoplasm] + 3 H+ [cytoplasm]

77. L-aspartate transport in via proton symport, periplasmatic
   L-aspartate [periplasm] + H+ [periplasm] -> L-aspartate [cytoplasm] + H+ [cytoplasm]

78. (R)-3-hydroxybutyrate diffusion extracellular to periplasm
   (R)-3-hydroxybutyrate [extracellular] <-> (R)-3-hydroxybutyrate [periplasm]

79. Transport of (R)-3-hydroxybutanoate [extraorganism-cytosol](passive), periplasmatic
   (R)-3-hydroxybutyrate [periplasm] <-> (R)-3-hydroxybutyrate [cytoplasm]

80. R 2 3 Butanediol diffusion extracellular to periplasm
   R R 2 3 Butanediol [extracellular] <-> R R 2 3 Butanediol [periplasm]

81. R R butanediol transport inout via diffusion reversible, periplasmatic
   R R 2 3 Butanediol [cytoplasm] <-> R R 2 3 Butanediol [periplasm]

82. butanesulfonate diffusion extracellular to periplasm
   butanesulfonate [extracellular] <-> butanesulfonate [periplasm]

83. butanesulfonate transport via ABC system, periplasmatic
   ATP [cytoplasm] + butanesulfonate [periplasm] + H2O [cytoplasm] -> ADP [cytoplasm] + butanesulfonate [cytoplasm] + H+ [cytoplasm] + phosphate [cytoplasm]

84. calcium(2+) diffusion extracellular to periplasm, EC 3.6.3.8
   calcium(2+) [extracellular] <-> calcium(2+) [periplasm]

85. Calcium transport via proton antiport, irreversible, periplasmatic
   calcium(2+) [periplasm] + H+ [cytoplasm] -> calcium(2+) [cytoplasm] + H+ [periplasm]

86. Cob(I)alamin diffusion extracellular to periplasm
   Cob(I)alamin [extracellular] <-> Cob(I)alamin [periplasm]

87. Cob(1)alamin transport via ABC system, periplasmatic, EC 3.6.3.33
   ATP [cytoplasm] + Cob(I)alamin [periplasm] + H2O [cytoplasm] -> ADP [cytoplasm] + Cob(I)alamin [cytoplasm] + H+ [cytoplasm] + phosphate [cytoplasm]

88. Cob(II)alamin diffusion extracellular to periplasm
   Cob(II)alamin [extracellular] <-> Cob(II)alamin [periplasm]

89. Cob(II)alamin transport via ABC system, periplasmatic
   ATP [cytoplasm] + Cob(II)alamin [periplasm] + H2O [cytoplasm] -> ADP [cytoplasm] + Cob(II)alamin [cytoplasm] + H+ [cytoplasm] + phosphate [cytoplasm]

90. cadmium transport out via ABC system, periplasmatic
   ATP [cytoplasm] + Cadmium [cytoplasm] + H2O [cytoplasm] -> ADP [cytoplasm] + Cadmium [periplasm] + H+ [cytoplasm] + phosphate [cytoplasm]

91. Cadmium diffusion extracellular to periplasm
   Cadmium [extracellular] <-> Cadmium [periplasm]

92. cellobiose diffusion extracellular to periplasm
   cellobiose [extracellular] <-> cellobiose [periplasm]

93. cellobiose transport via PEPPyr PTS, periplasmatic
   cellobiose [periplasm] + Phosphoenolpyruvate [cytoplasm] -> 6-Phospho-beta-D-glucosyl-(1,4)-D-glucose [cytoplasm] + Pyruvate [cytoplasm]

94. L-cysteinylglycine diffusion extracellular to periplasm
   L-cysteinylglycine [extracellular] <-> L-cysteinylglycine [periplasm]

95. L-cysteinylglycine transport via ABC system, periplasmatic
   ATP [cytoplasm] + L-cysteinylglycine [periplasm] + H2O [cytoplasm] -> ADP [cytoplasm] + L-cysteinylglycine [cytoplasm] + H+ [cytoplasm] + phosphate [cytoplasm]

96. Choline diffusion extracellular to periplasm
   Choline [extracellular] <-> Choline [periplasm]

97. choline transport via proton symport, reversible, periplasmatic
   Choline [periplasm] + H+ [periplasm] <-> Choline [cytoplasm] + H+ [cytoplasm]

98. Citrate diffusion extracellular to periplasm
   Citrate [extracellular] <-> Citrate [periplasm]

99. citrate transport in via proton symport, periplasmatic
   Citrate [periplasm] + H+ [periplasm] -> Citrate [cytoplasm] + H+ [cytoplasm]

100. Chloride diffusion extracellular to periplasm
   Chloride [extracellular] <-> Chloride [periplasm]

101. Major Facilitator(MFS) TCDB:2.A.1.14.6, periplasmatic
   Chloride [periplasm] <-> Chloride [cytoplasm]

102. carbon dioxide diffusion extracellular to periplasm
   CO2 [extracellular] <-> CO2 [periplasm]

103. CO2 Transporter via Diffusion, periplasmatic
   CO2 [periplasm] <-> CO2 [cytoplasm]

104. Co2+ diffusion extracellular to periplasm
   Co2+ [extracellular] <-> Co2+ [periplasm]

105. cobalt transport in/out via permease (no H+), periplasmatic
   Co2+ [cytoplasm] <-> Co2+ [periplasm]

106. cytosine diffusion extracellular to periplasm
   cytosine [extracellular] <-> cytosine [periplasm]

107. cytosine transport in via proton symport, periplasmatic
   cytosine [periplasm] + H+ [periplasm] -> cytosine [cytoplasm] + H+ [cytoplasm]

108. Cu2+ diffusion extracellular to periplasm
   Cu2+ [extracellular] <-> Cu2+ [periplasm]

109. Copper transport via ABC system, periplasmatic
   ATP [cytoplasm] + Cu2+ [periplasm] + H2O [cytoplasm] -> ADP [cytoplasm] + Cu2+ [cytoplasm] + H+ [cytoplasm] + phosphate [cytoplasm]

110. Copper export via ATPase, periplasmatic
   ATP [cytoplasm] + Cu2+ [cytoplasm] + H2O [cytoplasm] -> ADP [cytoplasm] + Cu2+ [periplasm] + H+ [cytoplasm] + phosphate [cytoplasm]

111. Cyanate diffusion extracellular to periplasm
   Cyanate [extracellular] <-> Cyanate [periplasm]

112. Cyanate transport via proton symport, periplasmatic
   Cyanate [periplasm] + H+ [periplasm] -> Cyanate [cytoplasm] + H+ [cytoplasm]

113. Cytidine diffusion extracellular to periplasm
   Cytidine [extracellular] <-> Cytidine [periplasm]

114. Cytidine Transport in via Proton Symport, Reversible, periplasmatic
   Cytidine [periplasm] + H+ [periplasm] <-> Cytidine [cytoplasm] + H+ [cytoplasm]

115. diacetyl transport out via proton antiport, periplasmatic
   Diacetyl [cytoplasm] + H+ [periplasm] -> Diacetyl [periplasm] + H+ [cytoplasm]

116. Diacetyl diffusion extracellular to periplasm
   Diacetyl [extracellular] <-> Diacetyl [periplasm]

117. 2-deoxyadenosine diffusion extracellular to periplasm
   2-deoxyadenosine [extracellular] <-> 2-deoxyadenosine [periplasm]

118. deoxyadenosine transport in via proton symport reversible, periplasmatic
   2-deoxyadenosine [periplasm] + H+ [periplasm] <-> 2-deoxyadenosine [cytoplasm] + H+ [cytoplasm]

119. Deoxycytidine diffusion extracellular to periplasm
   Deoxycytidine [extracellular] <-> Deoxycytidine [periplasm]

120. deoxycytidine transport in via proton symport reversible, periplasmatic
   Deoxycytidine [periplasm] + H+ [periplasm] <-> Deoxycytidine [cytoplasm] + H+ [cytoplasm]

121. Deoxyguanosine diffusion extracellular to periplasm
   Deoxyguanosine [extracellular] <-> Deoxyguanosine [periplasm]

122. deoxyguanosine transport in via proton symport, periplasmatic
   Deoxyguanosine [periplasm] + H+ [periplasm] -> Deoxyguanosine [cytoplasm] + H+ [cytoplasm]

123. Deoxyinosine diffusion extracellular to periplasm
   Deoxyinosine [extracellular] <-> Deoxyinosine [periplasm]

124. deoxyinosine transport in via proton symport, periplasmatic
   Deoxyinosine [periplasm] + H+ [periplasm] -> Deoxyinosine [cytoplasm] + H+ [cytoplasm]

125. 2-deoxy-D-ribose diffusion extracellular to periplasm
   2-deoxy-D-ribose [extracellular] <-> 2-deoxy-D-ribose [periplasm]

126. Deoxyribose transport via ABC system, periplasmatic
   ATP [cytoplasm] + 2-deoxy-D-ribose [periplasm] + H2O [cytoplasm] -> ADP [cytoplasm] + 2-deoxy-D-ribose [cytoplasm] + H+ [cytoplasm] + phosphate [cytoplasm]

127. Deoxyuridine diffusion extracellular to periplasm
   Deoxyuridine [extracellular] <-> Deoxyuridine [periplasm]

128. deoxyuridine transport in via proton symport, periplasmatic
   Deoxyuridine [periplasm] + H+ [periplasm] -> Deoxyuridine [cytoplasm] + H+ [cytoplasm]

129. ethanesulfonate diffusion extracellular to periplasm
   ethanesulfonate [extracellular] <-> ethanesulfonate [periplasm]

130. ethanesulfonate transport via ABC system, periplasmatic
   ATP [cytoplasm] + ethanesulfonate [periplasm] + H2O [cytoplasm] -> ADP [cytoplasm] + ethanesulfonate [cytoplasm] + H+ [cytoplasm] + phosphate [cytoplasm]

131. ethanol diffusion extracellular to periplasm
   Ethanol [extracellular] <-> Ethanol [periplasm]

132. ethanol reversible transport via proton symport, periplasmatic
   Ethanol [periplasm] + H+ [periplasm] <-> Ethanol [cytoplasm] + H+ [cytoplasm]

133. Fe2+ diffusion extracellular to periplasm
   Fe2+ [extracellular] <-> Fe2+ [periplasm]

134. iron (II) transport via ABC system, periplasmatic
   ATP [cytoplasm] + Fe2+ [periplasm] + H2O [cytoplasm] -> ADP [cytoplasm] + Fe2+ [cytoplasm] + H+ [cytoplasm] + phosphate [cytoplasm]

135. Fe3+ diffusion extracellular to periplasm
   Fe3+ [extracellular] <-> Fe3+ [periplasm]

136. iron (III) transport via ABC system, periplasmatic, EC 3.6.3.30
   ATP [cytoplasm] + Fe3+ [periplasm] + H2O [cytoplasm] -> ADP [cytoplasm] + Fe3+ [cytoplasm] + H+ [cytoplasm] + phosphate [cytoplasm]

137. iron III transport, periplasmatic
   Fe3+ [periplasm] -> Fe3+ [cytoplasm]

138. Ferrichrome diffusion extracellular to periplasm
   Ferrichrome [extracellular] <-> Ferrichrome [periplasm]

139. Ferrichrome transport via ABC module, periplasmatic, EC 3.6.3.34
   ATP [cytoplasm] + Ferrichrome [periplasm] + H2O [cytoplasm] -> ADP [cytoplasm] + Ferrichrome [cytoplasm] + H+ [cytoplasm] + phosphate [cytoplasm]

140. Formate diffusion extracellular to periplasm
   Formate [extracellular] <-> Formate [periplasm]

141. formate transport in via proton symport, periplasmatic
   Formate [periplasm] + H+ [periplasm] <-> Formate [cytoplasm] + H+ [cytoplasm]

142. D-Fructose diffusion extracellular to periplasm
   D-Fructose [extracellular] <-> D-Fructose [periplasm]

143. D-fructose transport via PEP:Pyr PTS, periplasmatic
   D-Fructose [periplasm] + Phosphoenolpyruvate [cytoplasm] -> D-Fructose 1-phosphate [cytoplasm] + Pyruvate [cytoplasm]

144. L-Fucose 1-phosphate diffusion extracellular to periplasm
   L-Fucose 1-phosphate [extracellular] <-> L-Fucose 1-phosphate [periplasm]

145. Fucose 1-phosphate transport via phosphate antiport, periplasmatic
   L-Fucose 1-phosphate [periplasm] + 2 phosphate [cytoplasm] <-> L-Fucose 1-phosphate [cytoplasm] + 2 phosphate [periplasm]

146. Fumarate diffusion extracellular to periplasm
   Fumarate [extracellular] <-> Fumarate [periplasm]

147. Fumarate transport via proton symport (2 H), periplasmatic
   Fumarate [periplasm] + 2 H+ [periplasm] -> Fumarate [cytoplasm] + 2 H+ [cytoplasm]

148. Fumarate transport via diffusion, periplasmatic
   Fumarate [cytoplasm] <-> Fumarate [periplasm]

149. D-Glucose 6-phosphate diffusion extracellular to periplasm
   D-Glucose 6-phosphate [extracellular] <-> D-Glucose 6-phosphate [periplasm]

150. Glucose-6-phosphate transport via phosphate antiport, periplasmatic
   D-Glucose 6-phosphate [periplasm] + 2 phosphate [cytoplasm] -> D-Glucose 6-phosphate [cytoplasm] + 2 phosphate [periplasm]

151. D-Galactonate diffusion extracellular to periplasm
   D-Galactonate [extracellular] <-> D-Galactonate [periplasm]

152. D-galactonate transport via proton symport, reversible, periplasmatic
   D-Galactonate [periplasm] + H+ [periplasm] <-> D-Galactonate [cytoplasm] + H+ [cytoplasm]

153. D-Galactarate diffusion extracellular to periplasm
   D-Galactarate [extracellular] <-> D-Galactarate [periplasm]

154. galactarate transport in via proton symport, periplasmatic
   D-Galactarate [periplasm] + H+ [periplasm] <-> D-Galactarate [cytoplasm] + H+ [cytoplasm]

155. galactitol diffusion extracellular to periplasm
   galactitol [extracellular] <-> galactitol [periplasm]

156. Galactitol transport via PEP:Pyr PTS, periplasmatic
   galactitol [periplasm] + Phosphoenolpyruvate [cytoplasm] -> Galactitol 1-phosphate [cytoplasm] + Pyruvate [cytoplasm]

157. galacturonate transport in via proton symport, periplasmatic
   D-Galacturonate [cytoplasm] + H+ [cytoplasm] <-> D-Galacturonate [periplasm] + H+ [periplasm]

158. D-Galacturonate diffusion extracellular to periplasm
   D-Galacturonate [extracellular] <-> D-Galacturonate [periplasm]

159. D-Galactose diffusion extracellular to periplasm
   D-Galactose [extracellular] <-> D-Galactose [periplasm]

160. D-galactose transport via ABC system, periplasmatic, EC 3.6.3.17
   ATP [cytoplasm] + D-Galactose [periplasm] + H2O [cytoplasm] -> ADP [cytoplasm] + D-Galactose [cytoplasm] + H+ [cytoplasm] + phosphate [cytoplasm]

161. D-Galactose Transport via Proton Symport, periplasmatic
   D-Galactose [periplasm] + 2 H+ [periplasm] <-> D-Galactose [cytoplasm] + 2 H+ [cytoplasm]

162. D-Glucosamine diffusion extracellular to periplasm
   D-Glucosamine [extracellular] <-> D-Glucosamine [periplasm]

163. D-glucosamine transport via PEP:Pyr PTS, periplasmatic
   D-Glucosamine [periplasm] + Phosphoenolpyruvate [cytoplasm] -> D-Glucosamine 6-phosphate [cytoplasm] + Pyruvate [cytoplasm]

164. glycolaldehyde diffusion extracellular to periplasm
   glycolaldehyde [extracellular] <-> glycolaldehyde [periplasm]

165. Glycoaldehydye reversible transport, periplasmatic
   glycolaldehyde [periplasm] <-> glycolaldehyde [cytoplasm]

166. D-gluconate diffusion extracellular to periplasm
   D-gluconate [extracellular] <-> D-gluconate [periplasm]

167. D-gluconate transport via proton symport, reversible, periplasmatic
   D-gluconate [periplasm] + H+ [periplasm] <-> D-gluconate [cytoplasm] + H+ [cytoplasm]

168. D-glucarate(2-) diffusion extracellular to periplasm
   D-glucarate(2-) [extracellular] <-> D-glucarate(2-) [periplasm]

169. glucarate transport in via proton symport, periplasmatic
   D-glucarate(2-) [periplasm] + H+ [periplasm] <-> D-glucarate(2-) [cytoplasm] + H+ [cytoplasm]

170. D-glucuronate diffusion extracellular to periplasm
   D-glucuronate [extracellular] <-> D-glucuronate [periplasm]

171. glucuronate transport in via proton symport, periplasmatic
   D-glucuronate [periplasm] + H+ [periplasm] <-> D-glucuronate [cytoplasm] + H+ [cytoplasm]

172. D-glucose diffusion extracellular to periplasm
   D-glucose [extracellular] <-> D-glucose [periplasm]

173. D-glucose transport via PEP:Pyr PTS, periplasmatic
   D-glucose [periplasm] + Phosphoenolpyruvate [cytoplasm] -> D-Glucose 6-phosphate [cytoplasm] + Pyruvate [cytoplasm]

174. L-glutamine diffusion extracellular to periplasm
   L-glutamine [extracellular] <-> L-glutamine [periplasm]

175. L-glutamine transport via ABC system, periplasmatic, EC 3.6.3.21
   ATP [cytoplasm] + L-glutamine [periplasm] + H2O [cytoplasm] -> ADP [cytoplasm] + L-glutamine [cytoplasm] + H+ [cytoplasm] + phosphate [cytoplasm]

176. L-glutamate diffusion extracellular to periplasm
   L-glutamate [extracellular] <-> L-glutamate [periplasm]

177. L-glutamate transport via ABC system, periplasmatic, EC 3.6.3.21
   ATP [cytoplasm] + L-glutamate [periplasm] + H2O [cytoplasm] -> ADP [cytoplasm] + L-glutamate [cytoplasm] + H+ [cytoplasm] + phosphate [cytoplasm]

178. L-glutamate transport via proton symport, reversible, periplasmatic
   L-glutamate [periplasm] + H+ [periplasm] <-> L-glutamate [cytoplasm] + H+ [cytoplasm]

179. Major Facilitator (Mfs) Tcdb:2.A.18.6.3, periplasmatic
   L-glutamate [periplasm] + Sodium [periplasm] -> L-glutamate [cytoplasm] + Sodium [cytoplasm]

180. Glycyl-L-asparagine diffusion extracellular to periplasm
   Glycyl-L-asparagine [extracellular] <-> Glycyl-L-asparagine [periplasm]

181. Glycyl-L-asparagine transport via ABC system, periplasmatic
   ATP [cytoplasm] + Glycyl-L-asparagine [periplasm] + H2O [cytoplasm] -> ADP [cytoplasm] + Glycyl-L-asparagine [cytoplasm] + H+ [cytoplasm] + phosphate [cytoplasm]

182. Glycyl-L-aspartate diffusion extracellular to periplasm
   Glycyl-L-aspartate [extracellular] <-> Glycyl-L-aspartate [periplasm]

183. Glycyl-L-aspartate transport via ABC system, periplasmatic
   ATP [cytoplasm] + Glycyl-L-aspartate [periplasm] + H2O [cytoplasm] -> ADP [cytoplasm] + Glycyl-L-aspartate [cytoplasm] + H+ [cytoplasm] + phosphate [cytoplasm]

184. glycine betaine diffusion extracellular to periplasm
   glycine betaine [extracellular] <-> glycine betaine [periplasm]

185. Glycine betaine transport via ABC system, periplasmatic
   ATP [cytoplasm] + glycine betaine [periplasm] + H2O [cytoplasm] -> ADP [cytoplasm] + glycine betaine [cytoplasm] + H+ [cytoplasm] + phosphate [cytoplasm]

186. Glycine betaine transport via proton symport, reversible, periplasmatic
   glycine betaine [periplasm] + H+ [periplasm] <-> glycine betaine [cytoplasm] + H+ [cytoplasm]

187. Glycerol 3-phosphate diffusion extracellular to periplasm
   Glycerol 3-phosphate [extracellular] <-> Glycerol 3-phosphate [periplasm]

188. sn-Glycerol 3-phosphate transport via ABC system, periplasmatic, EC 3.6.3.20
   ATP [cytoplasm] + Glycerol 3-phosphate [periplasm] + H2O [cytoplasm] -> ADP [cytoplasm] + Glycerol 3-phosphate [cytoplasm] + H+ [cytoplasm] + phosphate [cytoplasm]

189. glycerol-3-phosphate transport in via proton symport irreversible, periplasmatic
   Glycerol 3-phosphate [periplasm] + H+ [periplasm] -> Glycerol 3-phosphate [cytoplasm] + H+ [cytoplasm]

190. Gly-Cys diffusion extracellular to periplasm
   Gly-Cys [extracellular] <-> Gly-Cys [periplasm]

191. Gly-Cys ABC transporter, periplasmatic
   ATP [cytoplasm] + Gly-Cys [periplasm] + H2O [cytoplasm] -> ADP [cytoplasm] + Gly-Cys [cytoplasm] + H+ [cytoplasm] + phosphate [cytoplasm]

192. Glycerol diffusion extracellular to periplasm
   Glycerol [extracellular] <-> Glycerol [periplasm]

193. Glycerol Transport via Channel, periplasmatic
   Glycerol [cytoplasm] <-> Glycerol [periplasm]

194. Glycyl-L-glutamine diffusion extracellular to periplasm
   Glycyl-L-glutamine [extracellular] <-> Glycyl-L-glutamine [periplasm]

195. Glycyl-L-glutamine transport via ABC system, periplasmatic
   ATP [cytoplasm] + Glycyl-L-glutamine [periplasm] + H2O [cytoplasm] -> ADP [cytoplasm] + Glycyl-L-glutamine [cytoplasm] + H+ [cytoplasm] + phosphate [cytoplasm]

196. Glycyl-L-glutamate diffusion extracellular to periplasm
   Glycyl-L-glutamate [extracellular] <-> Glycyl-L-glutamate [periplasm]

197. Glycyl-L-glutamate transport via ABC system, periplasmatic
   ATP [cytoplasm] + Glycyl-L-glutamate [periplasm] + H2O [cytoplasm] -> ADP [cytoplasm] + Glycyl-L-glutamate [cytoplasm] + H+ [cytoplasm] + phosphate [cytoplasm]

198. Glycylleucine diffusion extracellular to periplasm
   Glycylleucine [extracellular] <-> Glycylleucine [periplasm]

199. Transport of Glycylleucine by the Apical Pept1 Amino Acid Transporters, periplasmatic
   Glycylleucine [periplasm] + H+ [periplasm] -> Glycylleucine [cytoplasm] + H+ [cytoplasm]

200. Glycyl-L-methionine diffusion extracellular to periplasm
   Glycyl-L-methionine [extracellular] <-> Glycyl-L-methionine [periplasm]